Protoheme biosynthesis in Oryzias melastigma

Class: Porphyrin-containing compound metabolism. Proteins placed by automatic annotation (unreviewed entries).

Sub-pathway: protoheme from protoporphyrin-IX
Step 1 of 1: protoporphyrin ferrochelatase (EC 4.98.1.1). Genes: ENSOMEG00000003885.1 (A0A3B3D0L8)
  heme b + 2 H(+) = protoporphyrin IX + Fe(2+) [RHEA:22584]
